Organism: Musa acuminata
Source: MapMan bin assignment (PLAZA 5.0)

Genes assigned to this bin (1):
- Ma11_g00240

MapMan bin: RNA processing > RNA modification > tRNA methylation > tRNA guanosine-methyltransferase (TRM3)
Identifier: 16.5.7.8
Parent bin: RNA processing > RNA modification > tRNA methylation
